# Amino acid metabolism > biosynthesis > shikimate family > shikimate pathway > 3-dehydroquinate synthase

Organism: Brassica napus
Source: MapMan bin assignment (PLAZA 5.0)

Genes assigned to this bin (2):
- C09p12030
- A09p10150

Identifier: 4.1.5.1.2
Parent bin: Amino acid metabolism > biosynthesis > shikimate family > shikimate pathway
